Pathway: Cobalamin transport and metabolism - Baekduia alba
KEGG pathway bala04980
Organism: Baekduia alba (Prokaryotes > Bacteria > Actinomycetota > Baekduia)
The steps and any description are KEGG's general ones. This genome's genes are matched to them by orthology.
Class: Organismal Systems > Digestive system

## Interactions and regulation (reference wiring, genes placed by orthology)
- Key: -> activation, -| inhibition, => induced expression, =| repressed expression, --- binding, -+- dissociation, ..> indirect effect, -/- lost interaction, ... state change.
- DSM104299_02317 [MMAB] -> Cob(II)alamin (binding/association)
- Cobamide coenzyme --- DSM104299_01394 [MMAA]/DSM104299_01918 [MMAA]

## Genes
- DSM104299_02317: Corrinoid adenosyltransferase [K00798; EC 2.5.1.17]
- DSM104299_01394: putative GTPase [K07588; EC 3.6.5.-]
- DSM104299_01918: putative GTPase [K07588; EC 3.6.5.-]
- metH (DSM104299_04691): Methionine synthase [K00548; EC 2.1.1.13]
